EMBL GEMs Corynebacterium atypicum R2070, a genome-scale metabolic model of Corynebacterium atypicum R2070: subsystems with one or two reactions
The model file names no subsystems; reactions are grouped by the subsystem or pathway that their identifiers have in BiGG, VMH, KEGG or MetaCyc, so a group may be only a fragment of its pathway.

PHAs Metabolism
1. 3 Hydroxyacyl ACPCoA Transacylase
   (R)-3-Hydroxydodecanoyl-[acyl-carrier protein] + Coenzyme A <-> Acyl carrier protein + (R)-3-Hydroxydodecanoyl-CoA  (cytosol)
2. R  Hydroxyacyl CoANADP oxidoreductase
   3-Oxododecanoyl-CoA + H+ + Nicotinamide adenine dinucleotide phosphate - reduced <-> Nicotinamide adenine dinucleotide phosphate + (R)-3-Hydroxydodecanoyl-CoA  (cytosol)
   Genes: WP_051866655.1

Aminosugars metabolism
1. Phosphoacetylglucosamine mutase, EC 5.4.2.3
   N-Acetyl-D-glucosamine 6-phosphate <-> N-Acetyl-D-glucosamine 1-phosphate  (cytosol)
   Genes: WP_038604517.1

Carbohydrate Metabolism
1. Acetolactate decarboxylase, EC 4.1.1.5
   (S)-2-Acetolactate + H+ -> CO2 + R Acetoin  (cytosol)
   Genes: WP_038605980.1

Alternate Carbon, Butanediol Metabolism
1. Acetoin dehydrogenase
   Coenzyme A + Nicotinamide adenine dinucleotide + R Acetoin -> Acetaldehyde + Acetyl-CoA + H+ + Nicotinamide adenine dinucleotide - reduced  (cytosol)

Nucleotide Metabolism
1. Adenylate kinase (Inorganic triphosphate), EC 2.7.4.3
   AMP + Inorganic triphosphate <-> ADP + Diphosphate  (cytosol)
   Genes: WP_038604460.1
2. 5-Methylcytosine aminohydrolase, EC 3.5.4.1
   H+ + H2O + 5-Methylcytosine <-> Ammonium + Thymine  (cytosol)
   Genes: WP_038607306.1

Nucleotides
1. Adenylate kinase (d form)
   DAMP + DATP <-> 2 DADP  (cytosol)

IMP Biosynthesis
1. Phosphoribosylaminoimidazole carboxylase, EC 4.1.1.21
   5-amino-1-(5-phospho-D-ribosyl)imidazole + CO2 <-> 5-amino-1-(5-phospho-D-ribosyl)imidazole-4-carboxylate + H+  (cytosol)
   Genes: (WP_038604634.1 and WP_038607604.1) or (WP_038604665.1 and WP_038607604.1)

Carbohydrates and related molecules
1. Aldehyde dehydrogenase  propanal  NAD
   H2O + Nicotinamide adenine dinucleotide + Propanal -> 2 H+ + Nicotinamide adenine dinucleotide - reduced + Propionate (n-C3:0)  (cytosol)
   Genes: WP_038604749.1
2. Gluconokinase, EC 2.7.1.12
   ATP + D Gluconate -> 6-Phospho-D-gluconate + ADP + H+  (cytosol)
   Genes: WP_084168443.1

Ubiquinone Biosynthesis
1. S-adenosylmethione:2-demthylmenaquinone methyltransferase (menaquinone 8)
   2-Demethylmenaquinone 8 + S-Adenosyl-L-methionine + H+ -> S-Adenosyl-L-homocysteine + Menaquinol 8  (cytosol)
   Genes: WP_038604351.1

Starch metabolism
1. Amylose hydrolysis by alpha-1,4-amylase
   199 H2O + Amylose (n=300 repeat units, alpha-1,4-glc) -> 100 D-Glucose + 100 Maltose  (extracellular space)
   Genes: WP_038605803.1

Pyrimidine metabolism
1. DCTP deaminase, EC 3.5.4.13
   CTP + H+ + H2O -> Ammonium + UTP  (cytosol)
   Genes: WP_038606883.1
2. Pyrimidine-nucleoside phosphorylase (cytosine), EC 2.4.2.2
   Cytosine + Alpha-D-Ribose 1-phosphate -> Cytidine + Phosphate  (cytosol)

Secondary transporters
1. 2-dehydro-3-deoxy-D-gluconate transport via proton symport, reversible
   2-Dehydro-3-deoxy-D-gluconate [extracellular space] + H+ [extracellular space] <-> 2-Dehydro-3-deoxy-D-gluconate [cytosol] + H+ [cytosol]
2. D sorbitol transport in via proton symport
   H+ [extracellular space] + D-Sorbitol [extracellular space] -> H+ [cytosol] + D-Sorbitol [cytosol]
   Genes: WP_051866935.1

Glycerolipid metabolism
1. Dihydroxyacetone kinase, EC 2.7.1.29
   ATP + Dihydroxyacetone -> ADP + Dihydroxyacetone phosphate + H+  (cytosol)
   Genes: WP_038605005.1
2. D-Glyceraldehyde dehydrogenase, EC 1.2.1.3
   D-Glyceraldehyde + H2O + Nicotinamide adenine dinucleotide -> (R)-Glycerate + 2 H+ + Nicotinamide adenine dinucleotide - reduced  (cytosol)
   Genes: WP_038604749.1

Folate biosynthesis
1. Dihydroneopterin aldolase
   Dihydroneopterin -> Glycolaldehyde + 2 Amino 4 hydroxy 6 hydroxymethyl 7 8 dihydropteridine  (cytosol)
2. PABB, EC 2.6.1.85
   Chorismate + Ammonium -> 4-amino-4-deoxychorismate + H2O  (cytosol)

UTP/CTP de novo Synthesis
1. DHORD3, EC 1.3.3.1
   (S)-Dihydroorotate + Menaquinone 6 <-> Orotate + Menaquinol 6  (cytosol)
   Genes: WP_084168244.1

Riboflavin metabolism
1. GTP cyclohydrolase II
   GTP + 3 H2O -> Formate + 2 H+ + Diphosphate + 2 5 Diamino 6 hydroxy 4 5 phosphoribosylamino pyrimidine  (cytosol)
   Genes: WP_051867044.1
2. Diaminohydroxyphosphoribosylaminopyrimidine deaminase
   H+ + H2O + 2 5 Diamino 6 hydroxy 4 5 phosphoribosylamino pyrimidine -> 5-Amino-6-(5'-phosphoribosylamino)uracil + Ammonium  (cytosol)
   Genes: WP_051866807.1

Central Metabolism
1. Fumarate reductase / succinate dehydrogenase (irreversible) (periplasmic, membrane potential dissipating)
   Menaquinone 8 [cytosol] + Succinate [cytosol] + 2 H+ [periplasm] -> Fumarate [cytosol] + 2 H+ [cytosol] + Menaquinol 8 [cytosol]
   Genes: WP_038604273.1 and WP_038604275.1 and WP_038604277.1

One carbon pool by folate
1. Glycine cleavage complex, EC 2.1.2.10
   5,6,7,8-Tetrahydrofolate + S Aminomethyldihydrolipoylprotein -> 5,10-Methylenetetrahydrofolate + Ammonium + Dihydrolipolprotein  (cytosol)
   Genes: WP_038608306.1

Glutamate metabolism
1. Glutamate dehydrogenase (NADP), EC 1.4.1.4
   L-Glutamate + H2O + Nicotinamide adenine dinucleotide phosphate <-> 2-Oxoglutarate + H+ + Nicotinamide adenine dinucleotide phosphate - reduced + Ammonium  (cytosol)
   Genes: WP_038604981.1

Glyoxylate Metabolism
1. Glyoxalate carboligase, EC 4.1.1.47
   2 Glyoxylate + H+ -> 2-Hydroxy-3-oxopropanoate + CO2  (cytosol)
2. Glycerate kinase, EC 2.7.1.31
   ATP + (R)-Glycerate -> 3-Phospho-D-glycerate + ADP + H+  (cytosol)
   Genes: WP_038604980.1

Glyoxylate and dicarboxylate metabolism
1. Glyoxylate oxidase
   Glyoxylate + H2O + Nicotinamide adenine dinucleotide -> 2 H+ + Nicotinamide adenine dinucleotide - reduced + Oxalate  (cytosol)
   Genes: WP_038604749.1

Glycogen Metabolism
1. Glycogen hydrolysis by samylases
   1124 H2O + Glycogen (n=1500 repeat units) (glc alpha 1,4/6 glc) -> 750 D-Glucose + 375 Maltose  (extracellular space)
   Genes: WP_038605803.1

Calvin cycle/Pentose phosphate pathway
1. Glyoxalase I; Ni-dependent, EC 4.4.1.5
   (R)-S-Lactoylglutathione <-> Reduced glutathione + Methylglyoxal  (cytosol)

Butanoate metabolism
1. HCO3 equilibration reaction, EC 4.2.1.1
   CO2 + H2O <-> H+ + Bicarbonate  (cytosol)
   Genes: WP_038608538.1 (can also be spontaneous)

Putative Transporters
1. 3-(3-hydroxyphenyl)propionate transport via proton symport, reversible
   3-(3-hydroxy-phenyl)propionate [extracellular space] + H+ [extracellular space] <-> 3-(3-hydroxy-phenyl)propionate [cytosol] + H+ [cytosol]

Glycine, serine, alanine, and threonine metabolism
1. HSDx, EC 1.1.1.3
   L-Homoserine + Nicotinamide adenine dinucleotide <-> L-Aspartate 4-semialdehyde + H+ + Nicotinamide adenine dinucleotide - reduced  (cytosol)
   Genes: WP_038608167.1

Channel-type facilitator
1. Potassium transport out via proton antiport
   Potassium [cytosol] + H+ [extracellular space] -> H+ [cytosol] + Potassium [extracellular space]
   Genes: WP_038606758.1 or WP_084168395.1 or WP_084168397.1

Fructose and mannose metabolism
1. Mannose 1 phosphate guanylyltransferase, EC 2.7.7.13
   GTP + H+ + D-Mannose 1-phosphate -> GDP-D-mannose + Diphosphate  (cytosol)
   Genes: WP_038604656.1
2. D sorbitol dehydrogenase  D fructose producing, EC 1.1.1.15
   Nicotinamide adenine dinucleotide + D-Sorbitol -> D-Fructose + H+ + Nicotinamide adenine dinucleotide - reduced  (cytosol)

1 2 Propanediol Catabolism
1. Methylmalonate-semialdehyde dehydrogenase (propanol), EC 1.2.1.87
   Coenzyme A + Nicotinamide adenine dinucleotide + Propanal <-> H+ + Nicotinamide adenine dinucleotide - reduced + Propanoyl-CoA  (cytosol)

Sugar Metabolism
1. MOTS
   Maltoheptaose -> Maltooligosyltrehalose  (cytosol)
   Genes: WP_038608258.1
2. MOTH
   H2O + Maltooligosyltrehalose -> Maltopentaose + Trehalose  (cytosol)
   Genes: WP_051866890.1

Wood Ljungadhl Pathway
1. 5,10-methylenetetrahydrofolate reductase (Ferredoxin) Electron bifurcating
   H+ + 5,10-Methylenetetrahydrofolate + 2 Nicotinamide adenine dinucleotide - reduced + Ferredoxin (oxidized form 4:2) <-> 5-Methyltetrahydrofolate + 2 Nicotinamide adenine dinucleotide + Ferredoxin (reduced form 4:2)  (cytosol)

Nicotinate and nicotinamide metabolism
1. NAPRTase, EC 2.4.2.11
   H+ + Nicotinate + 5-Phospho-alpha-D-ribose 1-diphosphate -> Nicotinate D-ribonucleotide + Diphosphate  (cytosol)
   Genes: WP_038606510.1

Biomass and maintenance functions
1. Nucleoside-triphosphatase (ATP), EC 3.6.4.9
   ATP + H2O -> ADP + H+ + Phosphate  (cytosol)
   Genes: WP_038604697.1 or WP_038606851.1 or WP_084168248.1
2. ATP maintenance requirement, EC 3.6.1.15, 3.6.1.3, 3.6.1.5
   ATP + H2O -> ADP + H+ + Phosphate  (cytosol)
   Genes: none (spontaneous)

Photorespiration/Glyoxylate Degredation
1. Oxalate decarboxylase, EC 4.1.1.2
   H+ + Oxalate -> CO2 + Formate  (cytosol)

Gluconeogenesis
1. Pyruvate dehydrogenase (lipoamide), EC 1.2.4.1
   H+ + Pyruvate + Lipoamide -> CO2 + S-Acetyldihydrolipoamide  (cytosol)
   Genes: WP_038604269.1
2. Pyruvate dehydrogenase (dihydrolipoamide) reversible, EC 2.3.1.12
   Coenzyme A + S-Acetyldihydrolipoamide <-> Acetyl-CoA + Dihydrolipoamide  (cytosol)

Propanoate metabolism
1. Propionyl-CoA carboxylase, EC 6.4.1.3
   ATP + Bicarbonate + Propanoyl-CoA -> ADP + H+ + (S)-Methylmalonyl-CoA + Phosphate  (cytosol)
   Genes: WP_038604992.1

Respiration
1. Polyphosphate kinase
   ATP + Diphosphate -> ADP + Inorganic triphosphate  (cytosol)
   Genes: WP_038604884.1
2. Polyphosphate kinase
   ATP + Phosphate -> ADP + Diphosphate  (cytosol)
   Genes: WP_038604884.1

CoA Biosynthesis
1. 4'-Phosphopantothenate:L-cysteine ligase, EC 6.3.2.5
   D-4'-Phosphopantothenate + ATP + L-Cysteine -> N-((R)-4-Phosphopantothenoyl)-L-cysteine + AMP + H+ + Diphosphate  (cytosol)
   Genes: WP_084168493.1

Vitamin B6 metabolism
1. Pyridoxine oxidase, EC 1.4.3.5
   O2 + Pyridoxine -> Hydrogen peroxide + Pyridoxal  (cytosol)

Raffinose Metabolism
1. Raffinose hydrolyzing enzyme, EC 3.2.1.26
   H2O + Raffinose -> D-Fructose + Melibiose  (cytosol)
   Genes: WP_038606792.1 or WP_084168139.1

Alternate Carbon source
1. Raffinose hydrolase, EC 3.2.1.26
   H2O + Raffinose -> D-Fructose + Melibiose  (periplasm)
   Genes: WP_038606792.1

Cofactor Metabolism
1. SHCHCS
   Isochorismate + Succinic semialdehyde -> 2-Succinyl-6-hydroxy-2,4-cyclohexadiene-1-carboxylate + Pyruvate  (cytosol)
   Genes: WP_038604347.1
2. SHCHF2
   Fe2+ + Sirohydrochlorin 2 -> 2 H+ + Siroheme  (cytosol)
   Genes: WP_051866775.1

Alanine, aspartate and glutamate metabolism
1. Serine-pyruvate aminotransferase, EC 2.6.1.51
   Pyruvate + L-Serine <-> L-Alanine + Hydroxypyruvate  (cytosol)

Oxidoreduction of electron transfer metabolites
1. Succinyl-coA reductase (NADPH), EC 1.2.1.76
   H+ + Nicotinamide adenine dinucleotide phosphate - reduced + Succinyl-CoA <-> Coenzyme A + Nicotinamide adenine dinucleotide phosphate + Succinic semialdehyde  (cytosol)
   Genes: WP_038604760.1

Energy Metabolism
1. Succinate dehydrogenase cytochrome b
   Flavin adenine dinucleotide reduced + Ubiquinone -> Flavin adenine dinucleotide oxidized + Ubiquinol  (cytosol)

FUM transport
1. Succinate:fumarate antiporter
   Succinate [cytosol] + Fumarate [extracellular space] <-> Fumarate [cytosol] + Succinate [extracellular space]
   Genes: WP_038605458.1

Cofactor and Prosthetic Group Metabolism
1. Hydrogen peroxide reductase (thioredoxin), EC 1.11.1.16
   Hydrogen peroxide + Reduced thioredoxin -> 2 H2O + Oxidized thioredoxin  (cytosol)
   Genes: (WP_038607105.1 and WP_038608431.1) or (WP_038607202.1 and WP_038608431.1)

Tryptophan metabolism
1. Tryptophan transaminase, EC 2.6.1.27
   2-Oxoglutarate + L-Tryptophan <-> L-Glutamate + Indolepyruvate  (cytosol)
   Genes: WP_038606477.1